NUP62
Organism: Homo sapiens
Evidence: text mining, prediction, high-throughput screens or automatic expansion of pathway diagrams; not curated as such by hand
Identifier: P37198
Protein name: Nuclear pore glycoprotein p62

Text-mined or predicted regulation:
1. Transcription factors without a cited paper, each regulates transcription of NUP62: E2F6, MAX, NRF1 [ENCODE-proximal]; MYC [RegNetwork, TRED, DoRothEA confidence D]
2. Phosphorylation at Ser408 by CSNK2A1 [PhosphoNetworks]; MAPK14 [PhosphoNetworks]